Pathway: Novobiocin biosynthesis - Paraglaciecola mesophila
KEGG pathway pmes00401
Organism: Paraglaciecola mesophila (Prokaryotes > Bacteria > other Gammaproteobacteria > Paraglaciecola)
Derived from the reference map by orthology, which does not show that the pathway is active here.
Class: Metabolism > Biosynthesis of other secondary metabolites

Reactions
  L-Tyrosine <=> 3-(4-Hydroxyphenyl)pyruvate. L-Tyrosine + 2-Oxoglutarate <=> 3-(4-Hydroxyphenyl)pyruvate + L-Glutamate (R00734, EC 2.6.1.1, 2.6.1.9). Catalysed by aspartate aminotransferase: FX988_02346; histidinol-phosphate aminotransferase: FX988_04038.
  Prephenate => 3-(4-Hydroxyphenyl)pyruvate. Prephenate + NAD+ <=> 3-(4-Hydroxyphenyl)pyruvate + CO2 + NADH + H+ (R01728, EC 1.3.1.12). Catalysed by chorismate mutase / prephenate dehydrogenase: FX988_01043.
